Methionine biosynthesis II

Organism: Selaginella moellendorffii
Source: Plant Reactome R-SMO-1119400; GO: L-methionine biosynthetic process (GO:0071265)

Inferred computationally, by protein orthology, from the curated rice pathway; names of forms and residue numbers follow that pathway's proteins.

Part of: Amino acid biosynthesis

Steps, following the curated links (steps without a link are placed after those that make their inputs):

Step 1: cystathionine beta-lyase
Inputs: H2O + CYSTA
Outputs: L-homocysteine + NH3 + PYR
Takes place in: plastid stroma
Enzyme or catalyst: Homologues of cystathionine gamma-synthase (LOC_OS06G07960.1)
Where:
  CYSTA = cystathionine
  PYR = pyruvate
  Homologues of cystathionine gamma-synthase (LOC_OS06G07960.1) = any of LOC9655206, LOC9637226
Next: step 2, step 3

Step 2: 5-methyltetrahydropteroyltriglutamate--homocysteine S-methyltransferase
Inputs: LHCYS + 5-methyltetrahydropteroyltri-L-glutamate
Outputs: L-Met + tetrahydropteroyltri-L-glutamate
Takes place in: cytosol
Enzyme or catalyst: Homologues of 5-methyltetrahydropteroyltriglutamate--homocysteine methyltransferase (LOC_OS12G42876.1), 5-methyltetrahydropteroyltriglutamate-homocysteine S-methyltransferase activity (EC 2.1.1.14)
Where:
  LHCYS = L-homocysteine
  5-methyltetrahydropteroyltri-L-glutamate = 5-methyltetrahydropteroyltri-L-glutamic acid
  L-Met = L-methionine zwitterion
  tetrahydropteroyltri-L-glutamate = tetrahydropteroyltri-L-glutamic acid
  Homologues of 5-methyltetrahydropteroyltriglutamate--homocysteine methyltransferase (LOC_OS12G42876.1) = any of LOC9640845, LOC9645520
Follows, from another pathway: Adenosylhomocysteinase (in S-adenosyl-L-methionine cycle)
Leads on, in another pathway, to: Methionine adenosyltransferase (in Methionine salvage pathway)

Step 3: S-methyl-L-methionine+L-homocysteine->L-methionine
Inputs: LHCYS + SMM
Outputs: L-Met
Takes place in: cytosol
Enzyme or catalyst: homocysteine S-methyltransferase, S-adenosylmethionine-homocysteine S-methyltransferase activity (EC 2.1.1.10)
Where:
  SMM = S-methyl-L-methionine zwitterion
  homocysteine S-methyltransferase = any of Homologues of homocysteine S-methyltransferase protein (LOC_OS03G12110.1), Homologues of homocysteine S-methyltransferase protein (LOC_OS12G41390.1)
  Homologues of homocysteine S-methyltransferase protein (LOC_OS03G12110.1) = any of LOC9630845, LOC9648274
  Homologues of homocysteine S-methyltransferase protein (LOC_OS12G41390.1) = any of LOC9658158, LOC9652519
Follows, from another pathway: Methionine S-methyltransferase (in S-methylmethionine cycle)
Leads on, in another pathway, to: Methionine S-methyltransferase (in S-methylmethionine cycle)

Step 4: homoserine kinase
Inputs: homoserine + ATP
Outputs: O-phospho-L-homoserine + ADP
Takes place in: plastid stroma
Enzyme or catalyst: Homologues of GHMP kinases ATP-binding protein (LOC_OS02G58510.1) [cytosol], homoserine kinase activity (EC 2.7.1.39)
Where:
  homoserine = L-homoserine
  Homologues of GHMP kinases ATP-binding protein (LOC_OS02G58510.1) = any of LOC9634617, LOC9654162
Follows, from another pathway: homoserine dehydrogenase (in Homoserine biosynthesis)
Leads on, in another pathway, to: threonine synthase (in Threonine biosynthesis from homoserine)

Step 5: homocysteine S-methyltransferase
Inputs: LHCYS + AdoMet
Outputs: AdoHcy + L-Met
Takes place in: cytosol
Enzyme or catalyst: homocysteine S-methyltransferase
Where:
  AdoMet = S-adenosyl-L-methionine zwitterion
  AdoHcy = S-adenosyl-L-homocysteine zwitterion

Participating genes (10): LOC9630845, LOC9634617, LOC9637226, LOC9640845, LOC9645520, LOC9648274, LOC9652519, LOC9654162, LOC9655206, LOC9658158